Fatty acid biosynthesis in Leifsonia soli

Class: Lipid metabolism. Proteins placed by automatic annotation (unreviewed entries).

Other members. Genes: acpP (BJ963_001006, A0A852SX80)
